Organism: Taishania pollutisoli. Proteins placed by automatic annotation (unreviewed entries).

Sub-pathway: L-isoleucine from 2-oxobutanoate
Step 4 of 4: branched-chain-amino-acid transaminase (EC 2.6.1.42). Genes: H9Y05_10075 (A0A8J6TT95)
  L-isoleucine + 2-oxoglutarate = (S)-3-methyl-2-oxopentanoate + L-glutamate [RHEA:24801]
  L-valine + 2-oxoglutarate = 3-methyl-2-oxobutanoate + L-glutamate [RHEA:24813]
  L-leucine + 2-oxoglutarate = 4-methyl-2-oxopentanoate + L-glutamate [RHEA:18321]

Pathway: L-isoleucine biosynthesis (amino-acid biosynthesis) in Taishania pollutisoli.
